# Phenylalanine, tyrosine and tryptophan biosynthesis - Marilutibacter maris
KEGG pathway lmb00400
Organism: Marilutibacter maris (Prokaryotes > Bacteria > other Gammaproteobacteria > Marilutibacter)
Derived from the reference map by orthology, which does not show that the pathway is active here.
Class: Metabolism > Amino acid metabolism

Shikimate pathway, phosphoenolpyruvate + erythrose-4P => chorismate (module M00022, complete in this genome):
1. Phosphoenolpyruvate + D-Erythrose 4-phosphate => 2-Dehydro-3-deoxy-D-arabino-heptonate 7-phosphate. Phosphoenolpyruvate + D-Erythrose 4-phosphate + H2O <=> 2-Dehydro-3-deoxy-D-arabino-heptonate 7-phosphate + Orthophosphate (R01826, EC 2.5.1.54). Catalysed by 3-deoxy-7-phosphoheptulonate synthase: C9I47_2308.
2. 2-Dehydro-3-deoxy-D-arabino-heptonate 7-phosphate => 3-Dehydroquinate. 2-Dehydro-3-deoxy-D-arabino-heptonate 7-phosphate <=> 3-Dehydroquinate + Orthophosphate (R03083, EC 4.2.3.4). Catalysed by 3-dehydroquinate synthase: C9I47_0805.
3. 3-Dehydroquinate <=> 3-Dehydroshikimate. 3-Dehydroquinate <=> 3-Dehydroshikimate + H2O (R03084, EC 4.2.1.10). Catalysed by 3-dehydroquinate dehydratase II: C9I47_2812.
4. 3-Dehydroshikimate <=> Shikimate. Shikimate + NADP+ <=> 3-Dehydroshikimate + NADPH + H+ (R02413, EC 1.1.1.25). Catalysed by shikimate dehydrogenase: C9I47_0282.
5. Shikimate => Shikimate 3-phosphate. ATP + Shikimate <=> ADP + Shikimate 3-phosphate (R02412, EC 2.7.1.71). Catalysed by shikimate kinase: C9I47_0806.
6. Shikimate 3-phosphate <=> 5-O-(1-Carboxyvinyl)-3-phosphoshikimate. Phosphoenolpyruvate + Shikimate 3-phosphate <=> Orthophosphate + 5-O-(1-Carboxyvinyl)-3-phosphoshikimate (R03460, EC 2.5.1.19). Catalysed by 3-phosphoshikimate 1-carboxyvinyltransferase: C9I47_1685.
7. 5-O-(1-Carboxyvinyl)-3-phosphoshikimate => Chorismate. 5-O-(1-Carboxyvinyl)-3-phosphoshikimate <=> Chorismate + Orthophosphate (R01714, EC 4.2.3.5). Catalysed by chorismate synthase: C9I47_1334.

Tryptophan biosynthesis, chorismate => tryptophan (module M00023, complete in this genome):
1. Chorismate => Anthranilate. Chorismate + Ammonia <=> Anthranilate + Pyruvate + H2O (R00985, EC 4.1.3.27). Catalysed by anthranilate synthase component I: C9I47_0654; anthranilate synthase component II: C9I47_0665. Alternatively: Chorismate + L-Glutamine <=> Anthranilate + Pyruvate + L-Glutamate (R00986, EC 4.1.3.27). Catalysed by anthranilate synthase component I: C9I47_0654; anthranilate synthase component II: C9I47_0665.
2. Anthranilate <=> N-(5-Phospho-D-ribosyl)anthranilate. N-(5-Phospho-D-ribosyl)anthranilate + Diphosphate <=> Anthranilate + 5-Phospho-alpha-D-ribose 1-diphosphate (R01073, EC 2.4.2.18). Catalysed by anthranilate phosphoribosyltransferase: C9I47_0666.
3. N-(5-Phospho-D-ribosyl)anthranilate <=> 1-(2-Carboxyphenylamino)-1-deoxy-D-ribulose 5-phosphate (R03509, EC 5.3.1.24). Catalysed by phosphoribosylanthranilate isomerase: C9I47_1338.
4. 1-(2-Carboxyphenylamino)-1-deoxy-D-ribulose 5-phosphate <=> Indoleglycerol phosphate. 1-(2-Carboxyphenylamino)-1-deoxy-D-ribulose 5-phosphate <=> Indoleglycerol phosphate + CO2 + H2O (R03508, EC 4.1.1.48). Catalysed by indole-3-glycerol phosphate synthase: C9I47_0668.
5. Indoleglycerol phosphate <=> L-Tryptophan. L-Serine + Indoleglycerol phosphate <=> L-Tryptophan + D-Glyceraldehyde 3-phosphate + H2O (R02722, EC 4.2.1.20). Catalysed by tryptophan synthase alpha chain: C9I47_1340; tryptophan synthase beta chain: C9I47_1339.

Further reactions:
- Chorismate <=> Prephenate (R01715, EC 5.4.99.5). Catalysed by chorismate mutase / prephenate dehydratase: C9I47_1687.
- Prephenate => Phenylpyruvate. Prephenate <=> Phenylpyruvate + H2O + CO2 (R01373, EC 4.2.1.51). Catalysed by chorismate mutase / prephenate dehydratase: C9I47_1687.
- Phenylpyruvate <=> L-Phenylalanine. L-Phenylalanine + 2-Oxoglutarate <=> Phenylpyruvate + L-Glutamate (R00694, EC 2.6.1.1, 2.6.1.9). Catalysed by aspartate aminotransferase: C9I47_2303; histidinol-phosphate aminotransferase: C9I47_1686, C9I47_1912.
- 3-(4-Hydroxyphenyl)pyruvate <=> L-Tyrosine. L-Tyrosine + 2-Oxoglutarate <=> 3-(4-Hydroxyphenyl)pyruvate + L-Glutamate (R00734, EC 2.6.1.1, 2.6.1.9). Catalysed by aspartate aminotransferase: C9I47_2303; histidinol-phosphate aminotransferase: C9I47_1686, C9I47_1912.
- L-Arogenate => L-Phenylalanine. L-Arogenate <=> L-Phenylalanine + H2O + CO2 (R00691, EC 4.2.1.51). Catalysed by chorismate mutase / prephenate dehydratase: C9I47_1687.
- Chorismate => 3-Hydroxybenzoate. Chorismate <=> 3-Hydroxybenzoate + Pyruvate (R10597, EC 4.1.3.45). Catalysed by chorismate lyase / 3-hydroxybenzoate synthase: C9I47_0288.
- Indoleglycerol phosphate <=> Indole. Indoleglycerol phosphate <=> Indole + D-Glyceraldehyde 3-phosphate (R02340, EC 4.2.1.20). Catalysed by tryptophan synthase alpha chain: C9I47_1340; tryptophan synthase beta chain: C9I47_1339.
- Indole => L-Tryptophan. L-Serine + Indole <=> L-Tryptophan + H2O (R00674, EC 4.2.1.20). Catalysed by tryptophan synthase alpha chain: C9I47_1340; tryptophan synthase beta chain: C9I47_1339.
- L-Phenylalanine => L-Tyrosine. Tetrahydrobiopterin + L-Phenylalanine + Oxygen <=> Dihydrobiopterin + L-Tyrosine + H2O (R01795, EC 1.14.16.1). Catalysed by phenylalanine-4-hydroxylase: C9I47_0036.

Modules complete in this genome:
- Shikimate pathway, phosphoenolpyruvate + erythrose-4P => chorismate (M00022)
- Tryptophan biosynthesis, chorismate => tryptophan (M00023)
